Organism: Chordeiles acutipennis. Proteins placed by automatic annotation (unreviewed entries).

Sub-pathway: D-glyceraldehyde 3-phosphate and beta-D-fructose 6-phosphate from D-ribose 5-phosphate and D-xylulose 5-phosphate (non-oxidative stage)
Step 2 of 3: transaldolase (EC 2.2.1.2). Genes: Taldo1 (CHOACU_R09325, A0A7L0U5Y5)
  D-sedoheptulose 7-phosphate + D-glyceraldehyde 3-phosphate = D-erythrose 4-phosphate + beta-D-fructose 6-phosphate [RHEA:17053]

Sub-pathway: D-ribulose 5-phosphate from D-glucose 6-phosphate (oxidative stage)
Step 2 of 3: 6-phosphogluconolactonase (EC 3.1.1.31); glucose-6-phosphate dehydrogenase (NADP(+)) (EC 1.1.1.49); glucose-6-phosphate dehydrogenase [NAD(P)(+)] (EC 1.1.1.363); glucose 1-dehydrogenase [NAD(P)(+)] (EC 1.1.1.47). Genes: H6pd (CHOACU_R04841, A0A7L0TYV2)
  6-phospho-D-glucono-1,5-lactone + H2O = 6-phospho-D-gluconate + H(+) [RHEA:12556]
  D-glucose 6-phosphate + NADP(+) = 6-phospho-D-glucono-1,5-lactone + NADPH + H(+) [RHEA:15841]
  D-glucose 6-phosphate + NAD(+) = 6-phospho-D-glucono-1,5-lactone + NADH + H(+) [RHEA:38215]
  2-deoxy-D-glucose 6-phosphate + NAD(+) = 2-deoxy-6-phospho-D-glucono-1,5-lactone + NADH + H(+) [RHEA:62064]
  D-galactose 6-phosphate + NAD(+) = 6-phospho-D-galactono-1,5-lactone + NADH + H(+) [RHEA:62076]
  2-deoxy-D-glucose 6-phosphate + NADP(+) = 2-deoxy-6-phospho-D-glucono-1,5-lactone + NADPH + H(+) [RHEA:62068]
  D-glucose + NADP(+) = D-glucono-1,5-lactone + NADPH + H(+) [RHEA:14405]
  D-glucose + NAD(+) = D-glucono-1,5-lactone + NADH + H(+) [RHEA:14293]
  D-glucose 6-sulfate + NADP(+) = 6-sulfo-D-glucono-1,5-lactone + NADPH + H(+) [RHEA:62080]
  D-galactose 6-phosphate + NADP(+) = 6-phospho-D-galactono-1,5-lactone + NADPH + H(+) [RHEA:62072]
  D-glucosamine 6-phosphate + NADP(+) = 2-amino-2-deoxy-6-phospho-D-glucono-1,5-lactone + NADPH + 2 H(+) [RHEA:62088]
Step 3 of 3: phosphogluconate dehydrogenase (NADP(+)-dependent, decarboxylating) (EC 1.1.1.44). Genes: Pgd (CHOACU_R08989, A0A7L0TR67)
  6-phospho-D-gluconate + NADP(+) = D-ribulose 5-phosphate + CO2 + NADPH [RHEA:10116]

Not placed at a step:
Other members. Genes: Rpia (CHOACU_R06834, A0A7L0U4H6)

Pathway: pentose phosphate pathway (carbohydrate degradation) in Chordeiles acutipennis.
